One subsystem of AGORA2 Reyranella soli NBRC 108950, a genome-scale metabolic model of Reyranella soli NBRC 108950, version 2.01: 9 reactions and 13 genes.

reaction | equation | compartment | EC | gene rule | PMID
1-pyrroline-5-carboxylate dehydrogenase | 1-Pyrroline-5-carboxylate + 2 H2O + NAD+ → L-glutamate + H+ + NADH | cytosol | 1.5.1.12 | Reyranella_soli_NBRC_108950__.RAST.CDS.2238 | -
4-aminobutyrate transaminase | 4-Aminobutanoate + 2-Oxoglutarate ⇌ L-glutamate + Succinic semialdehyde | cytosol | 2.6.1.19 | Reyranella_soli_NBRC_108950__.RAST.CDS.2462 | -
L-Alanine Transaminase | 2-Oxoglutarate + L-alanine ⇌ L-glutamate + Pyruvate | cytosol | 2.6.1.2 | - | -
Glutamine Synthetase | ATP + L-glutamate + Ammonium → ADP + L-glutamine + H+ + phosphate | cytosol | 6.3.1.2 | Reyranella_soli_NBRC_108950__.RAST.CDS.2021 | -
glutaminase | L-glutamine + H2O → L-glutamate + Ammonium | cytosol | 1.4.1.13, 1.4.7.1, 3.5.1.2, 3.5.1.38, 4.3.3.6, 6.3.4.2, 6.3.5.2, 6.3.5.4, 6.3.5.5 | Reyranella_soli_NBRC_108950__.RAST.CDS.5446 or Reyranella_soli_NBRC_108950__.RAST.CDS.2696 | -
glutamate dehydrogenase (NAD) | L-glutamate + H2O + NAD+ → 2-Oxoglutarate + H+ + NADH + Ammonium | cytosol | 1.4.1.4 | Reyranella_soli_NBRC_108950__.RAST.CDS.8037 | -
D-alanine transaminase | 2-Oxoglutarate + D-alanine ⇌ D-Glutamate + Pyruvate | cytosol | 2.6.1.21 | Reyranella_soli_NBRC_108950__.RAST.CDS.748 | -
L-Glutamate:NADP+ oxidoreductase (transaminating) | 2 L-glutamate + NADP+ ⇌ 2-Oxoglutarate + L-glutamine + H+ + NADPH | cytosol | 1.4.1.13 | (Reyranella_soli_NBRC_108950__.RAST.CDS.6026 or Reyranella_soli_NBRC_108950__.RAST.CDS.5814 or Reyranella_soli_NBRC_108950__.RAST.CDS.2245 or Reyranella_soli_NBRC_108950__.RAST.CDS.8913) and (Reyranella_soli_NBRC_108950__.RAST.CDS.2244 or Reyranella_soli_NBRC_108950__.RAST.CDS.8916) | -
1-pyrroline-5-carboxylate dehydrogenase | L-Glutamate 5-semialdehyde + H2O + NAD+ → L-glutamate + 2 H+ + NADH | cytosol | 1.5.1.12 | Reyranella_soli_NBRC_108950__.RAST.CDS.2238 | -

Subsystem: Glutamate metabolism